One subsystem of EMBL GEMs Bartonella vinsonii subsp berkhoffii str Winnie, a genome-scale metabolic model of Bartonella vinsonii subsp berkhoffii str Winnie: 3 reactions and 3 genes.
The model file names no subsystems; reactions are grouped by the subsystem or pathway that their identifiers have in BiGG, VMH, KEGG or MetaCyc, so a group may be only a fragment of its pathway.

1. Carboxyspermidine dehydrogenase, EC 1.5.1.43
   L-Aspartate 4-semialdehyde + H+ + NADPH + Putrescine → H2O + NADP+ + Carboxyspermidine  (cytosol)
   Genes: WP_010705934.1

2. Carboxynorspermidine decarboxylase, EC 4.1.1.96
   H+ + Carboxyspermidine → CO2 + Spermidine  (cytosol)
   Genes: WP_015399434.1

3. Ornithine transacetylase, EC 2.3.1.35
   N2-Acetyl-L-ornithine + L-Glutamate ⇌ N-Acetyl-L-glutamate + Ornithine  (cytosol)
   Genes: WP_010704677.1

Subsystem: Amino Acid Metabolism